Protein translocation > nucleus > nucleocytoplasmic transport > nuclear pore complex (NPC) > outer ring > scaffold nucleoporin (ALADIN)
Beta vulgaris, MapMan bin assignment (PLAZA 5.0)

Identifier: 23.5.1.1.1.8
Parent bin: Protein translocation > nucleus > nucleocytoplasmic transport > nuclear pore complex (NPC) > outer ring

Genes assigned to this bin (1):
- EL10Ac3g07343
